Carbamoyl phosphate degradation in Scopulibacillus darangshiensis

Class: Metabolic intermediate metabolism. Proteins placed by automatic annotation (unreviewed entries).

Sub-pathway: CO(2) and NH(3) from carbamoyl phosphate
Step 1 of 1: carbamate kinase (EC 2.7.2.2). Genes: EV207_14120 (A0A4V6NQG1)
  hydrogencarbonate + NH4(+) + ATP = carbamoyl phosphate + ADP + H2O + H(+) [RHEA:10152]
